MapMan bin: Solute transport > carrier-mediated transport > CDF superfamily > CaCA family > cation exchanger (NCL/EF-CAX)
Species: Chenopodium quinoa
Database: MapMan bin assignment (MapMan store resource 546)
Identifier: 24.2.9.1.4
Parent bin: Solute transport > carrier-mediated transport > CDF superfamily > CaCA family

Genes assigned to this bin (3):
- aur62019567-ra
- aur62037869-ra
- aur62019566-ra
